A KEGG organism pathway
Organism: Nocardia vulneris (Prokaryotes > Bacteria > Actinomycetota > Nocardia)
Projected from a reference pathway through KEGG orthologs, so not all of it need apply to this organism.
Only part of this genome's gene assignments is listed here.

Reactions:
  2-Oxo-3-hydroxy-4-phosphobutanoate <=> O-Phospho-4-hydroxy-L-threonine. O-Phospho-4-hydroxy-L-threonine + 2-Oxoglutarate <=> 2-Oxo-3-hydroxy-4-phosphobutanoate + L-Glutamate (R05085, EC 2.6.1.52). Catalysed by phosphoserine aminotransferase: serC (V7968_11145).
  Pyridoxine phosphate => Pyridoxal phosphate. Pyridoxine phosphate + Oxygen <=> Hydrogen peroxide + Pyridoxal phosphate (R00278, EC 1.4.3.5). Catalysed by pyridoxamine 5'-phosphate oxidase: pdxH (V7968_11165).
  D-Ribose 5-phosphate + D-Glyceraldehyde 3-phosphate + L-Glutamine => Pyridoxal phosphate. D-Ribose 5-phosphate + D-Glyceraldehyde 3-phosphate + L-Glutamine <=> Pyridoxal phosphate + L-Glutamate + 3 H2O + Orthophosphate (R10089, EC 4.3.3.6). Catalysed by pyridoxal 5'-phosphate synthase pdxS subunit: pdxS (V7968_36750); pyridoxal 5'-phosphate synthase pdxT subunit: pdxT (V7968_36720).
  O-Phospho-4-hydroxy-L-threonine => 4-Hydroxy-L-threonine. O-Phospho-4-hydroxy-L-threonine + H2O <=> 4-Hydroxy-L-threonine + Orthophosphate (R05086, EC 4.2.3.1). Catalysed by threonine synthase: thrC (V7968_13595).
  Pyridoxine <=> Pyridoxal. Pyridoxine + Oxygen <=> Pyridoxal + Hydrogen peroxide (R01711, EC 1.4.3.5). Catalysed by pyridoxamine 5'-phosphate oxidase: pdxH.
  Pyridoxamine phosphate => Pyridoxal phosphate. Pyridoxamine phosphate + H2O + Oxygen <=> Pyridoxal phosphate + Ammonia + Hydrogen peroxide (R00277, EC 1.4.3.5). Catalysed by pyridoxamine 5'-phosphate oxidase: pdxH.
  Pyridoxamine <=> Pyridoxal. Pyridoxamine + H2O + Oxygen <=> Pyridoxal + Ammonia + Hydrogen peroxide (R01710, EC 1.4.3.5). Catalysed by pyridoxamine 5'-phosphate oxidase: pdxH.

The pathway described above: Vitamin B6 metabolism - Nocardia vulneris
KEGG pathway nvu00750
Class: Metabolism > Metabolism of cofactors and vitamins

Modules complete in this genome:
  Pyridoxal phosphate biosynthesis, R5P + glyceraldehyde-3P + glutamine => pyridoxal-P (M00916)
